Organism: Nocardia donostiensis. Proteins placed by automatic annotation (unreviewed entries).

Other members. Genes: B0T46_25375 (A0A1W0AQ74)

Pathway: phytoene biosynthesis (carotenoid biosynthesis) in Nocardia donostiensis.
